Organism: Carica papaya
Source: MapMan bin assignment (PLAZA 5.0)

Uroporphyrinogen III methyltransferase (1):
Cpa.g.sc1133.2

Sirohydrochlorin ferrochelatase (5):
Cpa.g.c28071.2, Cpa.g.c30633.2, Cpa.g.sc171.39, Cpa.g.sc130.27, Cpa.g.sc130.26

MapMan bin: Coenzyme metabolism > tetrapyrrol biosynthesis > siroheme biosynthesis
Identifier: 7.12.3
Parent bin: Coenzyme metabolism > tetrapyrrol biosynthesis
Child terms with annotated genes: Coenzyme metabolism > tetrapyrrol biosynthesis > siroheme biosynthesis > uroporphyrinogen III methyltransferase (1); Coenzyme metabolism > tetrapyrrol biosynthesis > siroheme biosynthesis > sirohydrochlorin ferrochelatase (5)
